Glycine biosynthesis in Candidatus Pantoea soli

Class: Amino-acid biosynthesis. Proteins placed by automatic annotation (unreviewed entries).

Sub-pathway: glycine from L-serine
Step 1 of 1: glycine hydroxymethyltransferase (EC 2.1.2.1). Genes: glyA (D8B20_12805, A0A518XEY5)
  (6R)-5,10-methylene-5,6,7,8-tetrahydrofolate + glycine + H2O = (6S)-5,6,7,8-tetrahydrofolate + L-serine [RHEA:15481]
